Pathway: Dorso-ventral axis formation - Neodiprion lecontei (redheaded pine sawfly)
KEGG pathway nlo04320
Organism: Neodiprion lecontei (redheaded pine sawfly) (Eukaryotes > Animals > Insects > Hymenoptera)
Genes are placed on KEGG's reference pathway by orthology. The organism may not use every step.
Class: Organismal Systems > Development and regeneration

Interactions and regulation (reference wiring, genes placed by orthology)
Egfr activates drk.
Sos binds drk.
Ras85D binds drk.
Ras85D activates Raf.
Raf phosphorylates Dsor1.
Dsor1 phosphorylates rl.
rl inhibits aop.

Genes
Egfr (107220921): epidermal growth factor receptor isoform X2 [K04361; EC 2.7.10.1]
drk (107222558): growth factor receptor-bound protein 2 isoform X1 [K04364]
Sos (107223279): protein son of sevenless isoform X1 [K03099]
Ras85D (107220227): ras-like protein 1 [K07827]
Raf (107218042): raf homolog serine/threonine-protein kinase Raf [K04365; EC 2.7.11.1]
Dsor1 (107221664): dual specificity mitogen-activated protein kinase kinase dSOR1 [K04368; EC 2.7.12.2]
rl (107224762): mitogen-activated protein kinase 1 isoform X1 [K04371; EC 2.7.11.24]
aop (107221498): ets DNA-binding protein pokkuri [K03211]
N (107221358): neurogenic locus Notch protein isoform X2 [K02599]
egh (107223121): beta-1,4-mannosyltransferase egh [K02359; EC 2.4.1.-]
orb2 (107227214): cytoplasmic polyadenylation element-binding protein 2 isoform X2 [K02602]
107221393: piwi-like protein Siwi isoform X1 [K02156]
AGO3 (107219430): piwi-like protein Ago3 isoform X3 [K02156]
sqd (107220616): RNA-binding protein squid isoform X1 [K03102]
107219276: RNA-binding protein squid [K03102]
107217046: CUGBP Elav-like family member 2 isoform X1 [K02177]
spir (107224131): protein spire isoform X2 [K02098]
